MapMan bin: Carbohydrate metabolism > nucleotide sugar biosynthesis > UDP-D-xylose biosynthesis
Species: Triticum turgidum
Database: MapMan bin assignment (PLAZA 5.0)
Identifier: 3.13.5
Parent bin: Carbohydrate metabolism > nucleotide sugar biosynthesis
Child terms with annotated genes: Carbohydrate metabolism > nucleotide sugar biosynthesis > UDP-D-xylose biosynthesis > UDP-D-glucuronic acid decarboxylase (11); Carbohydrate metabolism > nucleotide sugar biosynthesis > UDP-D-xylose biosynthesis > UDP-D-apiose / UPD-D-xylose synthetase (2)

Carbohydrate metabolism > nucleotide sugar biosynthesis > UDP-D-xylose biosynthesis > UDP-D-glucuronic acid decarboxylase (11):
TRITD4Av1G047160, TRITD1Bv1G138120, TRITD4Bv1G121120, TRITD4Bv1G122350, TRITD2Bv1G039380, TRITD4Av1G045760, TRITD1Av1G147280, TRITD2Av1G029850, TRITD3Av1G215840, TRITD3Bv1G201070, TRITD2Av1G029860

Carbohydrate metabolism > nucleotide sugar biosynthesis > UDP-D-xylose biosynthesis > UDP-D-apiose / UPD-D-xylose synthetase (2):
TRITD3Av1G281240, TRITD3Bv1G276580
